Bacterial chemotaxis - Baekduia alba
KEGG pathway bala02030
Organism: Baekduia alba (Prokaryotes > Bacteria > Actinomycetota > Baekduia)
The steps and any description are KEGG's general ones. This genome's genes are matched to them by orthology.
Class: Cellular Processes > Cell motility

Interactions and regulation (reference wiring, genes placed by orthology)
* cheA activates cheY_1/cheY_2 and cheB_1 by phosphorylation.
* cheB_1 activates and inhibits DSM104299_01164 [mcp]/DSM104299_01925 [mcp]/DSM104299_03800 [mcp] by demethylation.
* DSM104299_01164 [mcp]/DSM104299_01925 [mcp]/DSM104299_03800 [mcp] activates the complex of cheW + cheA.
* cheY_1/cheY_2 acts indirectly on the complex of DSM104299_00059 [fliN]/DSM104299_00064 [fliN] + fliM + fliG.
* cheY_1/cheY_2 dissociates from cheC.
* cheC binds cheD.
* cheD activates DSM104299_01164 [mcp]/DSM104299_01925 [mcp]/DSM104299_03800 [mcp].
* The complex of DSM104299_00059 [fliN]/DSM104299_00064 [fliN] + fliM + fliG acts indirectly on the complex of pomA + motB.
* cheR activates and inhibits DSM104299_01164 [mcp]/DSM104299_01925 [mcp]/DSM104299_03800 [mcp] by methylation.
* DSM104299_00059 [fliN]/DSM104299_00064 [fliN] inhibits cheY_1/cheY_2 by dephosphorylation.
* D-Ribose activates thpA_1 group (thpA_1, thpA_2, rbsB_1, rbsB_2, rbsB_3, DSM104299_00445 [rbsB], DSM104299_00463 [rbsB], DSM104299_00789 [rbsB], DSM104299_00950 [rbsB], DSM104299_02121 [rbsB], DSM104299_03605 [rbsB], DSM104299_03611 [rbsB], DSM104299_03690 [rbsB], DSM104299_03785 [rbsB], DSM104299_04082 [rbsB], DSM104299_04133 [rbsB], DSM104299_05627 [rbsB]).

Genes
* DSM104299_01164: hypothetical protein [K03406]
* DSM104299_01925: hypothetical protein [K03406]
* DSM104299_03800: hypothetical protein [K03406]
* thpA_1 (DSM104299_00400): D-threitol-binding protein [K10439]
* DSM104299_00445: hypothetical protein [K10439]
* DSM104299_00463: hypothetical protein [K10439]
* DSM104299_00789: hypothetical protein [K10439]
* DSM104299_00950: hypothetical protein [K10439]
* thpA_2 (DSM104299_00973): D-threitol-binding protein [K10439]
* DSM104299_02121: hypothetical protein [K10439]
* DSM104299_03605: DNA binding protein [K10439]
* DSM104299_03611: hypothetical protein [K10439]
* rbsB_1 (DSM104299_03654): Ribose import binding protein RbsB [K10439]
* DSM104299_03690: hypothetical protein [K10439]
* rbsB_2 (DSM104299_03702): Ribose import binding protein RbsB [K10439]
* DSM104299_03785: DNA binding protein [K10439]
* DSM104299_04082: hypothetical protein [K10439]
* DSM104299_04133: hypothetical protein [K10439]
* rbsB_3 (DSM104299_04205): Ribose import binding protein RbsB [K10439]
* DSM104299_05627: hypothetical protein [K10439]
* cheA (DSM104299_00055): Chemotaxis protein CheA [K03407; EC 2.7.13.3]
* cheW (DSM104299_00052): Chemotaxis protein CheW [K03408]
* cheY_1 (DSM104299_00060): Chemotaxis protein CheY [K03413]
* cheY_2 (DSM104299_02812): Chemotaxis protein CheY [K03413]
* cheC (DSM104299_00056): CheY-P phosphatase CheC [K03410]
* cheB_1 (DSM104299_00053): Protein-glutamate methylesterase/protein-glutamine glutaminase [K03412; EC 3.1.1.61, 3.5.1.44]
* cheD (DSM104299_00057): Chemoreceptor glutamine deamidase CheD [K03411; EC 3.5.1.44]
* cheR (DSM104299_00054): Chemotaxis protein methyltransferase [K00575; EC 2.1.1.80]
* fliG (DSM104299_00042): Flagellar motor switch protein FliG [K02410]
* fliM (DSM104299_00058): Flagellar motor switch protein FliM [K02416]
* DSM104299_00059: hypothetical protein [K02417]
* DSM104299_00064: hypothetical protein [K02417]
* pomA (DSM104299_00061): Chemotaxis protein PomA [K02556]
* motB (DSM104299_00062): Motility protein B [K02557]
